Organism: Paraburkholderia panacisoli. Proteins placed by automatic annotation (unreviewed entries).

Sub-pathway: D-ribose 5-phosphate from D-ribulose 5-phosphate (non-oxidative stage)
Step 1 of 1: ribose-5-phosphate isomerase (EC 5.3.1.6). Genes: rpiA (FVF58_40170, A0A5B0GAT1)
  aldehydo-D-ribose 5-phosphate = D-ribulose 5-phosphate [RHEA:14657]

Sub-pathway: D-glyceraldehyde 3-phosphate and beta-D-fructose 6-phosphate from D-ribose 5-phosphate and D-xylulose 5-phosphate (non-oxidative stage)
Step 2 of 3: transaldolase (EC 2.2.1.2). Genes: tal (FVF58_19080, A0A5B0H5N5)
  D-sedoheptulose 7-phosphate + D-glyceraldehyde 3-phosphate = D-erythrose 4-phosphate + beta-D-fructose 6-phosphate [RHEA:17053]

Sub-pathway: D-ribulose 5-phosphate from D-glucose 6-phosphate (oxidative stage)
Step 1 of 3: glucose-6-phosphate dehydrogenase (NADP(+)) (EC 1.1.1.49); glucose-6-phosphate dehydrogenase [NAD(P)(+)] (EC 1.1.1.363). Genes: zwf (FVF58_36115, A0A5B0GLB0), zwf (FVF58_24550, A0A5B0GWK6), zwf (FVF58_19610, A0A5B0H631), zwf (FVF58_18725, A0A5B0H6Q8)
  D-glucose 6-phosphate + NADP(+) = 6-phospho-D-glucono-1,5-lactone + NADPH + H(+) [RHEA:15841]
Step 2 of 3: 6-phosphogluconolactonase (EC 3.1.1.31). Genes: pgl (FVF58_19615, A0A5B0H6E1)
  6-phospho-D-glucono-1,5-lactone + H2O = 6-phospho-D-gluconate + H(+) [RHEA:12556]
Step 3 of 3: phosphogluconate dehydrogenase (NADP(+)-dependent, decarboxylating) (EC 1.1.1.44). Genes: gndA (FVF58_10575, A0A5B0HDG2)
  6-phospho-D-gluconate + NADP(+) = D-ribulose 5-phosphate + CO2 + NADPH [RHEA:10116]

Not placed at a step:
Other members. Genes: gnd (FVF58_08375, A0A5B0HFG0)

Pathway: pentose phosphate pathway (carbohydrate degradation) in Paraburkholderia panacisoli.
